DTTP biosynthesis in Amycolatopsis balhimycina DSM 5908

Class: Pyrimidine metabolism. Proteins placed by automatic annotation (unreviewed entries).

Member: thymidylate synthase (EC 2.1.1.45). Genes: thyA (DMA12_15650, A0A428WNG2)
  dUMP + (6R)-5,10-methylene-5,6,7,8-tetrahydrofolate = 7,8-dihydrofolate + dTMP [RHEA:12104]
Member: thymidylate synthase (FAD) (EC 2.1.1.148). Genes: thyX (DMA12_39290, A0A428W100)
  dUMP + (6R)-5,10-methylene-5,6,7,8-tetrahydrofolate + NADPH + H(+) = dTMP + (6S)-5,6,7,8-tetrahydrofolate + NADP(+) [RHEA:29043]
